EMBL GEMs Fervidobacterium changbaicum DSM 17883: Amino acids and related molecules
Organism: Fervidobacterium changbaicum DSM 17883
3 reactions and 2 genes.
The model file names no subsystems; reactions are grouped by the subsystem or pathway that their identifiers have in BiGG, VMH, KEGG or MetaCyc, so a group may be only a fragment of its pathway.

reaction | equation | compartment | EC | gene rule | PMID
D alanyl aminopeptidase | D-Alanyl-D-alanine + H2O → 2 D-Alanine | extracellular space | 3.4.13.22 | WP_090222944.1 | -
Imidazolonepropionase | H2O + 4-Imidazolone-5-propanoate → N-Formimidoyl-L-glutamate | cytosol | 3.5.2, 3.5.2.7 | WP_033191543.1 | -
5 deoxyribos 5 ylhomocysteinase | H2O + S-Ribosyl-L-homocysteine → L-Homocysteine + D-Ribose | cytosol | 4.4.1.21 | - | -

Genes: WP_090222944.1, WP_033191543.1